A KEGG organism pathway
Organism: Cellulomonas gilvus (Prokaryotes > Bacteria > Actinomycetota > Cellulomonas)
Projected from a reference pathway through KEGG orthologs, so not all of it need apply to this organism.

[Reaction sequence 1 (genes listed for only part of it)]
1. 5-Amino-6-(1-D-ribitylamino)uracil => 5-Amino-5-(4-hydroxybenzyl)-6-(D-ribitylimino)-5,6-dihydrouracil. Reaction R12161. No gene is listed for this step.
2. 5-Amino-5-(4-hydroxybenzyl)-6-(D-ribitylimino)-5,6-dihydrouracil => 7,8-Didemethyl-8-hydroxy-5-deazariboflavin. Reaction R12162. No gene is listed for this step.
3. New starting compound: (2S)-2-Phospholactate => (2S)-Lactyl-2-diphospho-5'-guanosine. (2S)-2-Phospholactate + GTP <=> (2S)-Lactyl-2-diphospho-5'-guanosine + Diphosphate (R09397, EC 2.7.7.68). Catalysed by 2-phospho-L-lactate/phosphoenolpyruvate guanylyltransferase: Celgi_2152.
4. (2S)-Lactyl-2-diphospho-5'-guanosine + 7,8-Didemethyl-8-hydroxy-5-deazariboflavin => Coenzyme F420-0. 7,8-Didemethyl-8-hydroxy-5-deazariboflavin + (2S)-Lactyl-2-diphospho-5'-guanosine <=> Coenzyme F420-0 + GMP (R09398, EC 2.7.8.28). Catalysed by LPPG:FO 2-phospho-L-lactate transferase: Celgi_2151.
5. Coenzyme F420-0 => Coenzyme F420-1. Coenzyme F420-0 + GTP + L-Glutamate <=> Coenzyme F420-1 + GDP + Orthophosphate (R09399, EC 6.3.2.31). Catalysed by coenzyme F420-0:L-glutamate ligase / coenzyme F420-1:gamma-L-glutamate ligase: Celgi_2157.
6. Coenzyme F420-1 => Coenzyme F420. Coenzyme F420-1 + GTP + L-Glutamate <=> Coenzyme F420 + GDP + Orthophosphate (R09400, EC 6.3.2.34). Catalysed by coenzyme F420-0:L-glutamate ligase / coenzyme F420-1:gamma-L-glutamate ligase: Celgi_2157.

[Reaction sequence 2 (genes listed for only part of it)]
1. 3-Phospho-D-glycerate => 3-Phosphonooxypyruvate. 3-Phospho-D-glycerate + NAD+ <=> 3-Phosphonooxypyruvate + NADH + H+ (R01513, EC 1.1.1.95). Catalysed by D-3-phosphoglycerate dehydrogenase / 2-oxoglutarate reductase: Celgi_2017.
2. 3-Phosphonooxypyruvate => O-Phospho-L-serine. O-Phospho-L-serine + 2-Oxoglutarate <=> 3-Phosphonooxypyruvate + L-Glutamate (R04173, EC 2.6.1.52). Catalysed by phosphoserine aminotransferase: Celgi_0500.
3. O-Phospho-L-serine => L-Serine. Reaction R00582. No gene is listed for this step.

[Reaction sequence 3 (genes listed for only part of it)]
1. D-Ribulose 5-phosphate + Formaldehyde => D-arabino-Hex-3-ulose 6-phosphate. Reaction R05338. No gene is listed for this step.
2. D-arabino-Hex-3-ulose 6-phosphate => D-Fructose 6-phosphate. Reaction R05339. No gene is listed for this step.
3. D-Fructose 6-phosphate => D-Fructose 1,6-bisphosphate. ATP + D-Fructose 6-phosphate <=> ADP + D-Fructose 1,6-bisphosphate (R00756, EC 2.7.1.11). Catalysed by ATP-dependent phosphofructokinase / diphosphate-dependent phosphofructokinase: Celgi_2417, Celgi_1623.
4. D-Fructose 1,6-bisphosphate <=> D-Glyceraldehyde 3-phosphate. D-Fructose 1,6-bisphosphate <=> Glycerone phosphate + D-Glyceraldehyde 3-phosphate (R01068, EC 4.1.2.13). Catalysed by fructose-bisphosphate aldolase, class II: Celgi_2759.

[Further reactions]
* Glycine => L-Serine. 5,10-Methylenetetrahydrofolate + Glycine + H2O <=> Tetrahydrofolate + L-Serine (R00945, EC 2.1.2.1). Catalysed by glycine hydroxymethyltransferase: Celgi_0949.
* 2-Phospho-D-glycerate <=> Phosphoenolpyruvate. 2-Phospho-D-glycerate <=> Phosphoenolpyruvate + H2O (R00658, EC 4.2.1.11). Catalysed by enolase 1/2/3: Celgi_0633.
* Phosphoenolpyruvate => Oxaloacetate. Orthophosphate + Oxaloacetate <=> H2O + Phosphoenolpyruvate + CO2 (R00345, EC 4.1.1.31). Catalysed by phosphoenolpyruvate carboxylase: Celgi_1195.
* Oxaloacetate => (S)-Malate. (S)-Malate + NAD+ <=> Oxaloacetate + NADH + H+ (R00342, EC 1.1.1.37). Catalysed by malate dehydrogenase: Celgi_0934, Celgi_1856.
* Acetate <=> Acetyl phosphate. ATP + Acetate <=> ADP + Acetyl phosphate (R00315, EC 2.7.2.1). Catalysed by acetate kinase: Celgi_0900.
* Acetyl phosphate <=> Acetyl-CoA. Acetyl-CoA + Orthophosphate <=> CoA + Acetyl phosphate (R00230, EC 2.3.1.8). Catalysed by phosphate acetyltransferase: Celgi_0901.
* Acetate <=> Acetyl-CoA. ATP + Acetate + CoA <=> AMP + Diphosphate + Acetyl-CoA (R00235, EC 6.2.1.1). Catalysed by acetyl-CoA synthetase: Celgi_2636.
* (2R)-3-Sulfolactate => 3-Sulfopyruvate. (2R)-3-Sulfolactate + NAD+ <=> 3-Sulfopyruvate + NADH + H+ (R07136, EC 1.1.1.37). Catalysed by malate dehydrogenase: Celgi_0934, Celgi_1856.
* L-Serine => 5,10-Methylenetetrahydromethanopterin. L-Serine + 5,6,7,8-Tetrahydromethanopterin <=> 5,10-Methylenetetrahydromethanopterin + Glycine + H2O (R09099, EC 2.1.2.1). Catalysed by glycine hydroxymethyltransferase: Celgi_0949.
* 2-Phospho-D-glycerate <=> 3-Phospho-D-glycerate (R01518, EC 5.4.2.11). Catalysed by 2,3-bisphosphoglycerate-dependent phosphoglycerate mutase: Celgi_0384; 2,3-bisphosphoglycerate-dependent phosphoglycerate mutase: Celgi_0332.
* Phosphoenolpyruvate => Enolpyruvoyl-2-diphospho-5'-guanosine. Phosphoenolpyruvate + GTP <=> Enolpyruvoyl-2-diphospho-5'-guanosine + Diphosphate (R12646, EC 2.7.7.105). Catalysed by 2-phospho-L-lactate/phosphoenolpyruvate guanylyltransferase: Celgi_2152.
* Enolpyruvoyl-2-diphospho-5'-guanosine + 7,8-Didemethyl-8-hydroxy-5-deazariboflavin => Dehydro coenzyme F420-0. Enolpyruvoyl-2-diphospho-5'-guanosine + 7,8-Didemethyl-8-hydroxy-5-deazariboflavin <=> GMP + Dehydro coenzyme F420-0 (R12648, EC 2.7.8.28). Catalysed by LPPG:FO 2-phospho-L-lactate transferase: Celgi_2151.

[Compounds on the reference map, across all species]
CO2; Pyruvate; Acetyl-CoA; Acetate; Oxaloacetate; Glycine; Glyoxylate; Formate; L-Serine; Formaldehyde; Phosphoenolpyruvate; L-Tyrosine; D-Fructose 6-phosphate; Tetrahydrofolate; Glycerone phosphate; D-Glyceraldehyde 3-phosphate; Methanol; 5,10-Methylenetetrahydrofolate; (S)-Malate; Hydroxypyruvate; Glycerone; 3-Phospho-D-glycerate; D-Ribulose 5-phosphate; Methylamine; Acetyl phosphate; D-Xylulose 5-phosphate; CO; D-Glycerate; 2-Oxoadipate; D-Fructose 1,6-bisphosphate; Tyramine; Dimethylamine; Trimethylamine; Sulfoacetaldehyde; 2-Phospho-D-glycerate; Methanofuran; Coenzyme F420; Formylmethanofuran; O-Phospho-L-serine; S-Formylglutathione; N-Methyl-L-glutamate; Reduced coenzyme F420; Trimethylamine N-oxide; 5,6,7,8-Tetrahydromethanopterin; 5-Formyl-5,6,7,8-tetrahydromethanopterin; Methane; 3-Phosphonooxypyruvate; Coenzyme M; 2-(Methylthio)ethanesulfonate; 5,10-Methenyltetrahydromethanopterin; L-Malyl-CoA; 5,10-Methylenetetrahydromethanopterin; 5-Methyl-5,6,7,8-tetrahydromethanopterin; Coenzyme B; 5-Amino-6-(1-D-ribitylamino)uracil; Coenzyme M 7-mercaptoheptanoylthreonine-phosphate heterodisulfide; 3-Sulfopyruvate; D-arabino-Hex-3-ulose 6-phosphate; (2R)-O-Phospho-3-sulfolactate; (2R)-3-Sulfolactate; S-(Hydroxymethyl)glutathione; (R)-(Homo)2-citrate; 2-Oxopimelate; 2-Oxosuberate; 7-Oxoheptanoic acid; 7-Mercaptoheptanoic acid; 7-Mercaptoheptanoylthreonine; (-)-threo-Iso(homo)2-citrate; (R)-(Homo)3-citrate; (-)-threo-Iso(homo)3-citrate; 5-Methyl-H4SPT; Tetrahydrosarcinapterin; Coenzyme F420-3; Coenzyme F420-1; Coenzyme F420-0; 7,8-Didemethyl-8-hydroxy-5-deazariboflavin; (2S)-Lactyl-2-diphospho-5'-guanosine; (2S)-2-Phospholactate; cis-(Homo)2-aconitate; cis-(Homo)3-aconitate; gamma-Glutamyltyramine; (5-Formylfuran-3-yl)methyl phosphate; [5-(Aminomethyl)furan-3-yl]methyl phosphate; [5-(Aminomethyl)furan-3-yl]methyl diphosphate; (4-{4-[2-(gamma-L-Glutamylamino)ethyl]phenoxymethyl}furan-2-yl)methanamine; 5-Amino-5-(4-hydroxybenzyl)-6-(D-ribitylimino)-5,6-dihydrouracil; Dehydro coenzyme F420-0; Enolpyruvoyl-2-diphospho-5'-guanosine

The pathway described above: Methane metabolism - Cellulomonas gilvus
KEGG pathway cga00680
Class: Metabolism > Energy metabolism

Methane is metabolized principally by methanotrophs and methanogens in the global carbon cycle. Methanotrophs consume methane as the only source of carbon, while methanogens produce methane as a metabolic byproduct. Methylotrophs, which are microorganisms that can obtain energy for growth by oxidizing one-carbon compounds, such as methanol and methane, are situated between methanotrophs and methanogens. Methanogens can obtain energy for growth by converting a limited number of substrates to methane under anaerobic conditions. Three types of methanogenic pathways are known: CO2 to methane, methanol to methane, and acetate to methane. Methanogens use 2-mercaptoethanesulfonate (CoM; coenzyme M) as the terminal methyl carrier in methanogenesis and have four enzymes for CoM biosynthesis. Coenzyme B-Coenzyme M heterodisulfide reductase (Hdr), requiring for the final reaction steps of methanogenic pathway, is divided into two types: cytoplasmic HdrABC in most methanogens and membrane-bound HdrED in Methanosarcina species. In methanotrophs and methyltrophs methane is oxidized to form formaldehyde, which is at the diverging point for further oxidation to CO2 for energy source and assimilation for biosynthesis. There are three pathways that convert formaldehyde to C2 or C3 compounds: serine pathway, ribulose monophosphate pathway, and xylulose monophosphate pathway. The first two pathways are found in prokaryotes and the third is found in yeast. As a special case of methylotrophs, various amines can be used as carbon sources in trimethylamine metabolism.

[Related pathways]
* Glycolysis / Gluconeogenesis; Pentose phosphate pathway; Glycine, serine and threonine metabolism; Lysine biosynthesis; Glyoxylate and dicarboxylate metabolism; Other carbon fixation pathways; Riboflavin metabolism; Folate biosynthesis; Nitrogen metabolism; Sulfur metabolism
